Pentose phosphate pathway in Sesamum indicum

Class: Carbohydrate degradation. Proteins placed by automatic annotation (unreviewed entries).

Sub-pathway: D-ribose 5-phosphate from D-ribulose 5-phosphate (non-oxidative stage)
Step 1 of 1: ribose-5-phosphate isomerase (EC 5.3.1.6). Genes: LOC105156265 (A0A6I9SMD3), LOC105160184 (A0A6I9T1C7), LOC105162429 (A0A6I9T4G8), LOC105175833 (A0A8M8V5F1)
  aldehydo-D-ribose 5-phosphate = D-ribulose 5-phosphate [RHEA:14657]

Sub-pathway: D-glyceraldehyde 3-phosphate and beta-D-fructose 6-phosphate from D-ribose 5-phosphate and D-xylulose 5-phosphate (non-oxidative stage)
Step 2 of 3: transaldolase (EC 2.2.1.2). Genes: LOC105168489 (A0A6I9TQH2)
  D-sedoheptulose 7-phosphate + D-glyceraldehyde 3-phosphate = D-erythrose 4-phosphate + beta-D-fructose 6-phosphate [RHEA:17053]

Sub-pathway: D-ribulose 5-phosphate from D-glucose 6-phosphate (oxidative stage)
Step 1 of 3: glucose-6-phosphate dehydrogenase (NADP(+)) (EC 1.1.1.49); glucose-6-phosphate dehydrogenase [NAD(P)(+)] (EC 1.1.1.363). Genes: LOC105168446 (A0A6I9TT91), LOC105176278 (A0A6I9U8S5), LOC105177387 (A0A6I9UCN7), LOC105178736 (A0A6I9UPS6), LOC105172453 (A0A8M8V0X0)
  D-glucose 6-phosphate + NADP(+) = 6-phospho-D-glucono-1,5-lactone + NADPH + H(+) [RHEA:15841]
Step 2 of 3: 6-phosphogluconolactonase (EC 3.1.1.31). Genes: LOC105156481 (A0A6I9SMZ0), LOC105160118 (A0A6I9SXS9), LOC105160298 (A0A6I9SYA0), LOC105160348 (A0A6I9SYT5), LOC105160297 (A0A6I9SZN7), LOC105160296 (A0A6I9T661), LOC105166771 (A0A6I9TMM9), LOC105160350 (A0A8M8UZ13)
  6-phospho-D-glucono-1,5-lactone + H2O = 6-phospho-D-gluconate + H(+) [RHEA:12556]
Step 3 of 3: phosphogluconate dehydrogenase (NADP(+)-dependent, decarboxylating) (EC 1.1.1.44). Genes: LOC105158468 (A0A6I9STU9), LOC105164029 (A0A6I9T9A6), LOC105167505 (A0A6I9TW70), LOC105177569 (A0A6I9ULM3)
  6-phospho-D-gluconate + NADP(+) = D-ribulose 5-phosphate + CO2 + NADPH [RHEA:10116]

Not placed at a step:
Other members. Genes: LOC105164286 (A0A6I9T9N6)
